Taurine and hypotaurine metabolism - Legionella cardiaca
KEGG pathway lcad00430
Organism: Legionella cardiaca (Prokaryotes > Bacteria > other Gammaproteobacteria > Legionella)
Projected from a reference pathway through KEGG orthologs, so not all of it need apply to this organism.
Only part of this genome's gene assignments is listed here.
Class: Metabolism > Metabolism of other amino acids

## Phosphate acetyltransferase-acetate kinase pathway, acetyl-CoA => acetate (module M00579, complete in this genome)
Step 1: Acetyl-CoA <=> Acetyl phosphate. Acetyl-CoA + Orthophosphate <=> CoA + Acetyl phosphate (R00230, EC 2.3.1.8). Catalysed by phosphate acetyltransferase: PXX05_00850, PXX05_10750; phosphate acetyltransferase: pta (PXX05_06130).
Step 2: Acetyl phosphate <=> Acetate. ATP + Acetate <=> ADP + Acetyl phosphate (R00315, EC 2.7.2.1). Catalysed by acetate kinase: PXX05_00840, PXX05_06135, PXX05_10745.

## Further reactions
- L-Glutamate => 2-Oxoglutarate. L-Glutamate + NAD+ + H2O <=> 2-Oxoglutarate + Ammonia + NADH + H+ (R00243, EC 1.4.1.2). Catalysed by glutamate dehydrogenase: PXX05_06360.
- Taurine => 5-L-Glutamyl-taurine. (5-L-Glutamyl)-peptide + Taurine <=> Peptide + 5-L-Glutamyl-taurine (R01687, EC 2.3.2.2). Catalysed by gamma-glutamyltranspeptidase / glutathione hydrolase: ggt (PXX05_00075).
- L-Alanine <=> Pyruvate. L-Alanine + NAD+ + H2O <=> Pyruvate + Ammonia + NADH + H+ (R00396, EC 1.4.1.1). Catalysed by alanine dehydrogenase: ald (PXX05_03350).

## Modules complete in this genome
- Phosphate acetyltransferase-acetate kinase pathway, acetyl-CoA => acetate (M00579)
